A KEGG organism pathway
Organism: Ruminococcus bovis (Prokaryotes > Bacteria > Clostridia > Ruminococcus)
Genes are placed on KEGG's reference pathway by orthology. The organism may not use every step.

Reactions
  L-Tyrosine <=> 3-(4-Hydroxyphenyl)pyruvate. L-Tyrosine + 2-Oxoglutarate <=> 3-(4-Hydroxyphenyl)pyruvate + L-Glutamate (R00734, EC 2.6.1.9). Catalysed by histidinol-phosphate aminotransferase: E5Z56_00445.
  Prephenate => 3-(4-Hydroxyphenyl)pyruvate. Prephenate + NAD+ <=> 3-(4-Hydroxyphenyl)pyruvate + CO2 + NADH + H+ (R01728, EC 1.3.1.12). Catalysed by prephenate dehydrogenase: E5Z56_06575.

The pathway described above: Novobiocin biosynthesis - Ruminococcus bovis
KEGG pathway ruj00401
Class: Metabolism > Biosynthesis of other secondary metabolites
